A KEGG organism pathway
Organism: Curtobacterium citreum (Prokaryotes > Bacteria > Actinomycetota > Curtobacterium)
Genes are placed on KEGG's reference pathway by orthology. The organism may not use every step.

Reaction sequence 1:
(1) D-Glucose 1-phosphate => dTDP-glucose. dTTP + D-Glucose 1-phosphate <=> Diphosphate + dTDP-glucose (R02328, EC 2.7.7.24). Catalysed by glucose-1-phosphate thymidylyltransferase: rfbA (QPK07_10740).
(2) dTDP-glucose => dTDP-4-oxo-6-deoxy-D-glucose. dTDP-glucose <=> dTDP-4-oxo-6-deoxy-D-glucose + H2O (R06513, EC 4.2.1.46). Catalysed by dTDP-glucose 4,6-dehydratase: rfbB (QPK07_10770).
(3) dTDP-4-oxo-6-deoxy-D-glucose <=> dTDP-4-dehydro-beta-L-rhamnose (R06514, EC 5.1.3.13). Catalysed by dTDP-4-dehydrorhamnose 3,5-epimerase: rfbC (QPK07_10745).
(4) dTDP-4-dehydro-beta-L-rhamnose => dTDP-L-rhamnose. dTDP-L-rhamnose + NADP+ <=> dTDP-4-dehydro-beta-L-rhamnose + NADPH + H+ (R02777, EC 1.1.1.133). Catalysed by dTDP-4-dehydrorhamnose reductase: rfbD (QPK07_10775).

Further reactions:
- Streptomycin => Streptomycin 6-phosphate. ATP + Streptomycin <=> ADP + Streptomycin 6-phosphate (R02225, EC 2.7.1.72). Catalysed by streptomycin 6-kinase: QPK07_12300.
- D-Glucose 1-phosphate <=> D-Glucose 6-phosphate (R08639, EC 5.4.2.2). Catalysed by phosphoglucomutase: pgm (QPK07_03285).
- 1D-myo-Inositol 3-phosphate => myo-Inositol. 1D-myo-Inositol 3-phosphate + H2O <=> myo-Inositol + Orthophosphate (R01187, EC 3.1.3.25). Catalysed by myo-inositol-1(or 4)-monophosphatase: QPK07_11435, QPK07_13730.
- myo-Inositol => 2,4,6/3,5-Pentahydroxycyclohexanone. myo-Inositol + NAD+ <=> 2,4,6/3,5-Pentahydroxycyclohexanone + NADH + H+ (R01183, EC 1.1.1.18). Catalysed by myo-inositol 2-dehydrogenase / D-chiro-inositol 1-dehydrogenase: QPK07_04150.
- D-Glucose => D-Glucose 6-phosphate. ATP + D-Glucose <=> ADP + D-Glucose 6-phosphate (R00299, EC 2.7.1.2). Catalysed by glucokinase: QPK07_08405; glucokinase: QPK07_03050, QPK07_06565, QPK07_16175.

Name of this pathway: Streptomycin biosynthesis - Curtobacterium citreum
KEGG pathway ccit00521
Class: Metabolism > Biosynthesis of other secondary metabolites

Modules complete in this genome:
- dTDP-L-Rha biosynthesis, Glc-1P => dTDP-L-Rha (M00793)
